Phospholipid metabolism in Pedococcus cremeus

Class: Lipid metabolism. Proteins placed by automatic annotation (unreviewed entries).

Member: acyl phosphate:glycerol-3-phosphate acyltransferase (EC 2.3.1.275). Genes: plsY (SAMN05216199_0716, A0A1H9QQN6)
  an acyl phosphate + sn-glycerol 3-phosphate = a 1-acyl-sn-glycero-3-phosphate + phosphate [RHEA:34075]
Other members. Genes: SAMN05216199_1789 (A0A1H9TWV2), SAMN05216199_2141 (A0A1H9UWE9)
